Pathway: Glycine, serine and threonine metabolism - Streptomyces tendae
KEGG pathway stee00260
Organism: Streptomyces tendae (Prokaryotes > Bacteria > Actinomycetota > Streptomyces)
The steps and any description are KEGG's general ones. This genome's genes are matched to them by orthology.
Class: Metabolism > Amino acid metabolism

Serine is derived from 3-phospho-D-glycerate, an intermediate of glycolysis, and glycine is derived from serine. Threonine is an essential amino acid, which animals cannot synthesize. In bacteria and plants, threonine is derived from aspartate.

[Serine biosynthesis, glycerate-3P => serine (module M00020, complete in this genome)]
Step 1: 3-Phospho-D-glycerate <=> 3-Phosphonooxypyruvate. 3-Phospho-D-glycerate + NAD+ <=> 3-Phosphonooxypyruvate + NADH + H+ (R01513, EC 1.1.1.95). Catalysed by D-3-phosphoglycerate dehydrogenase / 2-oxoglutarate reductase: F3L20_06805.
Step 2: 3-Phosphonooxypyruvate <=> O-Phospho-L-serine. O-Phospho-L-serine + 2-Oxoglutarate <=> 3-Phosphonooxypyruvate + L-Glutamate (R04173, EC 2.6.1.52). Catalysed by phosphoserine aminotransferase: serC (F3L20_29730).
Step 3: O-Phospho-L-serine => L-Serine. O-Phospho-L-serine + H2O <=> L-Serine + Orthophosphate (R00582, EC 3.1.3.3). Catalysed by phosphoserine phosphatase: serB (F3L20_08795).

[Glycine cleavage system (module M00621, complete in this genome)]
Step 1: Glycine + Lipoylprotein <=> [Protein]-S8-aminomethyldihydrolipoyllysine + CO2 (R03425, EC 1.4.4.2). Catalysed by glycine cleavage system P protein (glycine dehydrogenase): gcvP (F3L20_10980).
Step 2: [Protein]-S8-aminomethyldihydrolipoyllysine + Tetrahydrofolate <=> Dihydrolipoylprotein + 5,10-Methylenetetrahydrofolate + Ammonia (R04125, EC 2.1.2.10). Catalysed by glycine cleavage system T protein (aminomethyltransferase): gcvT (F3L20_06590).
Step 3: Dihydrolipoylprotein => Lipoylprotein. Dihydrolipoylprotein + NAD+ <=> Lipoylprotein + NADH + H+ (R03815, EC 1.8.1.4). Catalysed by dihydrolipoyl dehydrogenase: lpdA (F3L20_24450).
Step 4: From the substrate of step 2: Glycine + Tetrahydrofolate => Ammonia + 5,10-Methylenetetrahydrofolate. Glycine + Tetrahydrofolate + NAD+ <=> 5,10-Methylenetetrahydrofolate + Ammonia + CO2 + NADH + H+ (R01221, EC 1.4.1.27). Catalysed by glycine cleavage system P protein (glycine dehydrogenase): gcvP; dihydrolipoyl dehydrogenase: lpdA; glycine cleavage system T protein (aminomethyltransferase): gcvT; glycine cleavage system H protein: gcvH (F3L20_06585).

[Cysteine biosynthesis, homocysteine + serine => cysteine (module M00338, complete in this genome)]
Step 1: L-Serine + L-Homocysteine => L-Cystathionine. L-Serine + L-Homocysteine <=> L-Cystathionine + H2O (R01290, EC 4.2.1.22). Catalysed by cystathionine beta-synthase: F3L20_28655.
Step 2: L-Cystathionine <=> L-Cysteine. L-Cystathionine + H2O <=> L-Cysteine + Ammonia + 2-Oxobutanoate (R01001, EC 4.4.1.1). Catalysed by cystathionine gamma-lyase: F3L20_31460.

[Ectoine biosynthesis, aspartate => ectoine (module M00033, partly present)]
Step 1: L-Aspartate => 4-Phospho-L-aspartate. Reaction R00480. No gene is listed for this step.
Step 2: 4-Phospho-L-aspartate => L-Aspartate 4-semialdehyde. L-Aspartate 4-semialdehyde + Orthophosphate + NADP+ <=> 4-Phospho-L-aspartate + NADPH + H+ (R02291, EC 1.2.1.11). Catalysed by aspartate-semialdehyde dehydrogenase: F3L20_26625, F3L20_01285.
Step 3: L-Aspartate 4-semialdehyde => L-2,4-Diaminobutanoate. L-Glutamate + L-Aspartate 4-semialdehyde <=> 2-Oxoglutarate + L-2,4-Diaminobutanoate (R06977, EC 2.6.1.76). Catalysed by diaminobutyrate-2-oxoglutarate transaminase: ectB (F3L20_08460).
Step 4: L-2,4-Diaminobutanoate => N(gamma)-Acetyldiaminobutyrate. L-2,4-Diaminobutanoate + Acetyl-CoA <=> N(gamma)-Acetyldiaminobutyrate + CoA (R06978, EC 2.3.1.178). Catalysed by L-2,4-diaminobutyric acid acetyltransferase: ectA (F3L20_08465).
Step 5: N(gamma)-Acetyldiaminobutyrate => Ectoine. N(gamma)-Acetyldiaminobutyrate <=> H2O + Ectoine (R06979, EC 4.2.1.108). Catalysed by L-ectoine synthase: F3L20_08455.

[Threonine biosynthesis, aspartate => homoserine => threonine (module M00018, partly present)]
Step 1: L-Aspartate => 4-Phospho-L-aspartate. Reaction R00480. No gene is listed for this step.
Step 2: 4-Phospho-L-aspartate => L-Aspartate 4-semialdehyde. Reaction R02291 (F3L20_26625, F3L20_01285), as in step 2 of module M00033.
Step 3: L-Aspartate 4-semialdehyde <=> L-Homoserine. L-Homoserine + NAD+ <=> L-Aspartate 4-semialdehyde + NADH + H+ (R01773, EC 1.1.1.3). Catalysed by homoserine dehydrogenase: F3L20_06065. Alternatively: L-Homoserine + NADP+ <=> L-Aspartate 4-semialdehyde + NADPH + H+ (R01775, EC 1.1.1.3). Catalysed by homoserine dehydrogenase: F3L20_06065.
Step 4: L-Homoserine => O-Phospho-L-homoserine. Reaction R01771. No gene is listed for this step.
Step 5: O-Phospho-L-homoserine => L-Threonine. O-Phospho-L-homoserine + H2O <=> L-Threonine + Orthophosphate (R01466, EC 4.2.3.1). Catalysed by threonine synthase: F3L20_30020, F3L20_06070.

[Further reactions]
  Glycine <=> L-Serine. 5,10-Methylenetetrahydrofolate + Glycine + H2O <=> Tetrahydrofolate + L-Serine (R00945, EC 2.1.2.1). Catalysed by glycine hydroxymethyltransferase: F3L20_04000, F3L20_06580.
  L-Serine => Pyruvate. L-Serine <=> Pyruvate + Ammonia (R00220, EC 4.3.1.17, 4.3.1.19). Catalysed by L-serine dehydratase: F3L20_06575; threonine dehydratase: F3L20_04550, F3L20_21635.
  Betaine aldehyde => Betaine. Betaine aldehyde + NAD+ + H2O <=> Betaine + NADH + 2 H+ (R02565, EC 1.2.1.8). Catalysed by betaine-aldehyde dehydrogenase: F3L20_03955, F3L20_07455, F3L20_07490, F3L20_14475.
  Betaine aldehyde => Betaine. Betaine aldehyde + NADP+ + H2O <=> Betaine + NADPH + 2 H+ (R02566, EC 1.2.1.8). Catalysed by betaine-aldehyde dehydrogenase: F3L20_03955, F3L20_07455, F3L20_07490, F3L20_14475.
  L-2,4-Diaminobutanoate => 1,3-Diaminopropane. L-2,4-Diaminobutanoate <=> 1,3-Diaminopropane + CO2 (R07650, EC 4.1.1.86). Catalysed by L-2,4-diaminobutyrate decarboxylase: desA (F3L20_27250).
  Ectoine => 5-Hydroxyectoine. Ectoine + 2-Oxoglutarate + Oxygen <=> 5-Hydroxyectoine + Succinate + CO2 (R08050, EC 1.14.11.55). Catalysed by ectoine hydroxylase: thpD (F3L20_08450).
  L-Threonine <=> Glycine. L-Threonine <=> Glycine + Acetaldehyde (R00751, EC 4.1.2.48). Catalysed by threonine aldolase: F3L20_22595.
  Glycine => Glyoxylate. Glycine + H2O + Oxygen <=> Glyoxylate + Ammonia + Hydrogen peroxide (R00366, EC 1.4.3.3). Catalysed by D-amino-acid oxidase: F3L20_14925.
  Glycine <=> L-2-Amino-3-oxobutanoic acid. Acetyl-CoA + Glycine <=> CoA + L-2-Amino-3-oxobutanoic acid (R00371, EC 2.3.1.29). Catalysed by glycine C-acetyltransferase: F3L20_15180.
  Glycine <=> L-Allothreonine. L-Allothreonine <=> Glycine + Acetaldehyde (R06171, EC 4.1.2.48). Catalysed by threonine aldolase: F3L20_22595.
  L-Threonine => 2-Oxobutanoate. L-Threonine <=> 2-Oxobutanoate + Ammonia (R00996, EC 4.3.1.19). Catalysed by threonine dehydratase: F3L20_04550, F3L20_21635.
  L-Threonine => L-2-Amino-3-oxobutanoic acid. L-Threonine + NAD+ <=> L-2-Amino-3-oxobutanoic acid + NADH + H+ (R01465, EC 1.1.1.103). Catalysed by threonine 3-dehydrogenase: F3L20_15175.
  L-Serine => L-Cysteine. L-Serine + Hydrogen sulfide <=> L-Cysteine + H2O (R00891, EC 4.2.1.22). Catalysed by cystathionine beta-synthase: F3L20_28655.
  L-Serine => Phosphatidylserine. CDP-diacylglycerol + L-Serine <=> CMP + Phosphatidylserine (R01800, EC 2.7.8.8). Catalysed by CDP-diacylglycerol---serine O-phosphatidyltransferase: pssA (F3L20_13705).
  L-Serine => L-Tryptophan. L-Serine + Indoleglycerol phosphate <=> L-Tryptophan + D-Glyceraldehyde 3-phosphate + H2O (R02722, EC 4.2.1.20). Catalysed by tryptophan synthase alpha chain: F3L20_23745; tryptophan synthase beta chain: trpB (F3L20_23750).
  2-Phospho-D-glycerate <=> 3-Phospho-D-glycerate (R01518, EC 5.4.2.11). Catalysed by 2,3-bisphosphoglycerate-dependent phosphoglycerate mutase: F3L20_30225.

[Compounds on the reference map, across all species]
CO2; Ammonia; Pyruvate; Glycine; Glyoxylate; L-Aspartate; L-Serine; L-Tryptophan; L-Cysteine; Tetrahydrofolate; 2-Oxobutanoate; Choline; 5,10-Methylenetetrahydrofolate; Hydroxypyruvate; L-Threonine; 3-Phospho-D-glycerate; Sarcosine; D-Glycerate; L-Homoserine; Creatine; 5-Aminolevulinate; L-Aspartate 4-semialdehyde; Methylglyoxal; Betaine aldehyde; Guanidinoacetate; 2-Phospho-D-glycerate; Betaine; D-Serine; 1,3-Diaminopropane; O-Phospho-L-serine; N,N-Dimethylglycine; O-Phospho-L-homoserine; [Protein]-S8-aminomethyldihydrolipoyllysine; Aminoacetone; Lipoylprotein; L-Cystathionine; Phosphatidylserine; Dihydrolipoylprotein; 4-Phospho-L-aspartate; (R)-1-Aminopropan-2-ol; 3-Phosphonooxypyruvate; L-2,4-Diaminobutanoate; L-2-Amino-3-oxobutanoic acid; L-Allothreonine; Ectoine; N(gamma)-Acetyldiaminobutyrate; 5-Hydroxyectoine; N(alpha)-Acetyl-L-2,4-diaminobutyrate

[Modules complete in this genome]
  Serine biosynthesis, glycerate-3P => serine (M00020)
  Cysteine biosynthesis, homocysteine + serine => cysteine (M00338)
  Glycine cleavage system (M00621)

[Related pathways]
  Glycolysis / Gluconeogenesis; Citrate cycle (TCA cycle); Purine metabolism; Alanine, aspartate and glutamate metabolism; Cysteine and methionine metabolism; Valine, leucine and isoleucine biosynthesis; Lysine biosynthesis; Arginine and proline metabolism; Cyanoamino acid metabolism; D-Amino acid metabolism; Glycerophospholipid metabolism; Sphingolipid metabolism; Pyruvate metabolism; Glyoxylate and dicarboxylate metabolism; Propanoate metabolism; Methane metabolism; Porphyrin metabolism; Sulfur metabolism
